Fatty acid beta-oxidation in Paenibacillus validus

Class: Lipid metabolism. Proteins placed by automatic annotation (unreviewed entries).

Member: 3-hydroxyacyl-CoA dehydrogenase (EC 1.1.1.35). Genes: GNP93_02010 (A0A7X2Z848)
  a (3S)-3-hydroxyacyl-CoA + NAD(+) = a 3-oxoacyl-CoA + NADH + H(+) [RHEA:22432]
